RNA processing > RNA modification > tRNA methylation > TRM8-TRM82 tRNA guanosine-methyltransferase complex > component TRM8
Triticum turgidum, MapMan bin assignment (PLAZA 5.0)

Identifier: 16.5.7.3.1
Parent bin: RNA processing > RNA modification > tRNA methylation > TRM8-TRM82 tRNA guanosine-methyltransferase complex

Genes assigned to this bin (2):
- TRITD7Av1G064380
- TRITD7Bv1G041020
